5-phospho-alpha-D-ribose 1-diphosphate biosynthesis in Rubneribacter badeniensis

Class: Metabolic intermediate biosynthesis. Proteins placed by automatic annotation (unreviewed entries).

Sub-pathway: 5-phospho-alpha-D-ribose 1-diphosphate from D-ribose 5-phosphate (route I)
Step 1 of 1: ribose-phosphate diphosphokinase (EC 2.7.6.1). Genes: prs (C2L80_06000, A0A2K2U5F5)
  D-ribose 5-phosphate + ATP = 5-phospho-alpha-D-ribose 1-diphosphate + AMP + H(+) [RHEA:15609]
